Fructose and mannose metabolism in unclassified Muribaculaceae (metagenomic species pangenome msp_1272)
Subsystem of Gut microbiome atlas model msp_1272, a genome-scale metabolic model of unclassified Muribaculaceae (metagenomic species pangenome msp_1272). It holds 3 reactions.
The model file names no subsystems; reactions are grouped by the subsystem or pathway that their identifiers have in BiGG, VMH, KEGG or MetaCyc, so a group may be only a fragment of its pathway.

reaction | equation | compartment | EC | gene rule | PMID
D-Mannose 6-phosphate 1,6-phosphomutase | D-mannose-6-phosphate ⇌ D-Mannose1-phosphate | cytosol | 5.4.2.8 | - | -
GTP:alpha-D-mannose-1-phosphate guanylyltransferase | GTP + D-Mannose1-phosphate ⇌ PPi + GDP-mannose | cytosol | 2.7.7.13 | - | -
D-Fructose 1-phosphate D-glyceraldehyde-3-phosphate-lyase | D-fructose-1-phosphate → Glycerone-phosphate + D-Glyceraldehyde | cytosol | 4.1.2.13 | - | -